Target: Nufip2
Organism: Rattus norvegicus (translated from human by orthology)
Identifier: D3ZC82

Regulation collected from pathway and interaction resources:
- A6J4J4 acts on Nufip2 [SPIKE; PMID 17525332]
- Signalling regulators without a cited paper, each acts on Nufip2: Cdk2 [HPRD, PhosphoSite, iPTMnet, phosphoELM]
- A0A0G2JSI8 regulates transcription of Nufip2 [HTRIdb; PMID 20610535]
- Binding partners, no direction known: A0A8I5ZYG7 [HuRI, IntAct; PMID 25416956, 32296183]; A0A8I6GAS1 [HuRI, IntAct; PMID 25416956, 32296183]; A6HIY5 [HuRI, IntAct; PMID 25416956, 32296183]; A6HJK0 [HuRI, IntAct; PMID 21653829, 32296183, 32814053]; A6J406 [HINT, IntAct; PMID 26184334, 33961781, 35271311]; A6JK76 [HuRI, IntAct; PMID 25416956, 32296183]; A6KKA6 [HINT, HuRI, IntAct; PMID 19615732, 33961781, 35271311, 32296183]; D3ZNY7 [HuRI, IntAct; PMID 25416956, 32296183]; ENSRNOG00000068861 [HuRI, IntAct; PMID 25416956, 32296183]; Fbln5 [HINT, HuRI, IntAct; PMID 33961781, 21653829, 32296183]; Fmr1 [DIP, HINT, HPRD, Lit-BM-17; PMID 16407062, 12837692, 32525608]; Krtap10-1 [HuRI, IntAct; PMID 25416956, 32296183]; Krtap10-10l2 [HuRI, IntAct; PMID 25416956, 32296183]; Krtap10-1l1 [HuRI, IntAct; PMID 25416956, 32296183]; Krtap10-8l1 [HuRI, IntAct; PMID 25416956, 32296183]; Krtap10-9 [HuRI, IntAct; PMID 25416956, 32296183]; Krtap3-2 [HuRI, IntAct; PMID 25416956, 32296183]; LOC100909494 [HuRI, IntAct; PMID 25416956, 32296183]; Mdfi [HINT, HuRI, IntAct; PMID 33961781, 32296183]; Vwce [HINT, IntAct; PMID 33961781, 21653829]